MapMan bin: RNA processing > pre-mRNA splicing > U2-type-intron-specific major spliceosome > U2 small nuclear ribonucleoprotein particle (snRNP) > U2AF pre-RNA splicing auxiliary factor heterodimer > large subunit U2AF2/U2AF65
Species: Lupinus albus
Database: MapMan bin assignment (PLAZA 5.0)
Identifier: 16.2.1.2.11.2
Parent bin: RNA processing > pre-mRNA splicing > U2-type-intron-specific major spliceosome > U2 small nuclear ribonucleoprotein particle (snRNP) > U2AF pre-RNA splicing auxiliary factor heterodimer

Genes assigned to this bin (3):
- Lalb_Chr01g0000001
- Lalb_Chr15g0080491
- Lalb_Chr20g0121971
